5-phospho-alpha-D-ribose 1-diphosphate biosynthesis in Actinophytocola xanthii

Class: Metabolic intermediate biosynthesis. Proteins placed by automatic annotation (unreviewed entries).

Sub-pathway: 5-phospho-alpha-D-ribose 1-diphosphate from D-ribose 5-phosphate (route I)
Step 1 of 1: ribose-phosphate diphosphokinase (EC 2.7.6.1). Genes: prs (BU204_22635, A0A1Q8CLM9)
  D-ribose 5-phosphate + ATP = 5-phospho-alpha-D-ribose 1-diphosphate + AMP + H(+) [RHEA:15609]
